Solute transport > carrier-mediated transport > TOC superfamily > transport protein (TSUP)
Beta vulgaris subsp. vulgaris, MapMan bin assignment (MapMan store resource 534)

Identifier: 24.2.6.2
Parent bin: Solute transport > carrier-mediated transport > TOC superfamily

Genes assigned to this bin (4):
bv2_031870_hreu bv6_137430_uxkf bv7_160750_tjnx bv9_220910_hogq
